CDP-diacylglycerol biosynthesis in Trichoderma reesei QM6a

Class: Phospholipid metabolism. Proteins placed by automatic annotation (unreviewed entries).

Sub-pathway: CDP-diacylglycerol from sn-glycerol 3-phosphate
Step 3 of 3: phosphatidate cytidylyltransferase (EC 2.7.7.41). Genes: TRIREDRAFT_51806 (G0RU08)
  a 1,2-diacyl-sn-glycero-3-phosphate + CTP + H(+) = a CDP-1,2-diacyl-sn-glycerol + diphosphate [RHEA:16229]

Not placed at a step:
Other members. Genes: TRIREDRAFT_82001 (G0RVE1)
